Organism: Arabidopsis thaliana
Source: PlantRegMap
Method: promoter scan with the factor's binding motif, no further support

Genes with the motif in their promoter (603):
AT5G54410, AT1G01500, BAG7, AT4G19550, GSTF6, NHX3, AT3G44261, AT5G58784, AT4G30872, AT5G41830, ABCC14, PDC2, UGT85A5, AT3G52955, AT1G77815, PDIL1-1, IRX14-L, AT1G03030, ckl12, AT5G04000, AT3G08990, DWF5, EDL3, PSBQA, AT4G05470,
OTLD1, AT2G20480, AT1G27700, AT3G14330, AT3G56010, AT1G19650, AT5G66780, UP6, ERF8, AT2G36885, AT5G04610, AT1G71500, POLD3, AT1G75200, AT1G05030, AT4G36980, AT5G48775, UGE5, VTI1B, AT4G01270, PRP40C, ADK, CMT2, NAC069, AT5G15950,
AT2G16200, AT3G54760, AT3G43291, AT4G38225, AT4G30620, AT1G52450, AT5G48610, AT2G22930, AT2G46290, AT5G01200, SSP4b, APO3, AT2G18740, AT5G18910, RAD23B, AT1G28030, MAML-4, LBD41, AT3G15940, AT1G65120, AT5G45472, DNF, EMB1025, RAD23C, DIN11,
AT3G05460, PRP1, AT3G15251, AT5G16140, AT1G34910, AT3G46630, AT5G16990, AT1G19070, SDR5, AT2G06555, NUDX19, AT3G42150, MIR777, AT3G21320, AT2G32020, AT2G43500, DFB, TDP1, AT5G25790, PUX4, AT1G71710, XTH7, WDR5a, AT5G16200, AT1G15175,
AT1G02670, AT1G04540, UGT85A2, AT3G16040, AT5G07760, AT1G44080, AT2G26511, AT5G49435, SARA1A, AT4G16195, RPT1A, AT1G76994, AT3G18215, MIRO2, PCL1, AT5G39090, PLDEPSILON, AT3G56360, HY2, BTI2, CYCT1;2, AT4G23840, HAOX2, AT2G40860, AT3G62528,
AT5G01850, AT5G44540, AT1G16850, AT5G65300, AT3G61290, AT5G50230, OLEO1, AT2G41312, AT1G21940, AT1G02180, NDF5, AT2G05160, AT5G67220, AT4G02005, AT2G05185, AT3G57590, AT2G36916, AT1G61790, AT5G09995, TRFL5, AT5G46420, AT2G21830, AT2G14850, AT4G05071, AT1G02190,
AT5G50361, AT3G62940, AT3G04860, AT2G14800, AT3G57470, AT3G61420, AT2G47780, AT5G64710, GAUT6, GSTU18, APX3, AT5G08680, HB26, SCPL43, AT1G14930, AT1G70650, AT3G19035, AT5G54970, EMB3126, AT3G11415, AT3G48820, AT5G42960, AT3G59500, PQL3, AT2G21130,
DIP2, AT5G55180, AT2G42920, AT3G05858, AT3G04210, RAP2.6, AT1G72250, AT5G25990, AT5G55640, AT1G09470, AT2G34240, AT1G18310, AT5G54930, AT1G22270, AT3G24614, AT2G19320, AT5G02860, FY, AT3G42728, AT4G25020, ERF10, AT1G52680, RS31a, AT2G31985, BOA,
AT1G11480, ALDH3I1, AT5G07730, AT5G43100, GGT1, TTN10, ROC1, AOX2, AT4G14730, ATCHR12, ICME-LIKE2, AT5G26200, AT3G54360, AT5G28821, COL4, OCT5, ZYP1a, ATK1, NAC023, AT1G12150, AT1G55220, AT3G44704, AT2G14288, AT1G52347, AT1G12130,
PTF1, CXE18, AT1G55265, AT4G23050, AT3G10510, ARL2, AT4G18920, AT4G23820, DJ1A, NUDX15, AT1G68110, AT3G55900, AT2G12935, VIM4, LCR60, SUC1, AT1G43610, AT2G22340, VSR3, PAP18, MYC2, AT3G24615, AT1G16740, AT5G56380, PRA1.A2,
AT3G03150, AT4G37220, CHX20, AT4G16500, CSLG1, KINESIN-12B, BUB3.1, AT1G55365, AT4G38670, AT3G29638, TOPP7, AT1G04900, BIOF, AT4G30030, AT3G27420, ZR3, WRKY43, AT3G14870, PTAC17, ABCC9, AT5G25100, AT5G13880, CPA, AT1G16905, AQI,
GLYI8, TRZ1, AT1G43600, AT3G60966, AT1G52430, PP2-B15, ABA3, ALDH5F1, AT5G64220, AT5G23160, AT1G50440, AT2G43240, AT2G35170, UMAMIT20, AT1G09483, AT4G02110, AT5G24155, CYP81D11, AT3G05500, NodGS, FRO3, PSBP-2, AT2G03040, AT4G04078, AT4G22240,
AT1G09480, PRF3, PP2-B11, AT5G42290, AT5G33399, AT1G50270, AT3G47540, ABCE3, AT1G67700, AT4G26770, AT1G66500, AT1G29060, scpl20, AT1G12160, AT5G46417, AT5G13100, ACT12, NOP10, UGT76E2, PMSR4, AT2G34450, AT1G19396, HPA1, AT3G53170, PRP39-2,
AT5G45410, AT2G07110, AT3G51370, PIMT2, AT5G28262, PRA7, PSRP5, AT5G62710, AT4G14805, AT1G19970, SPL12, LBD4, CRK41, NIT1, AT2G43018, AT1G69252, AT2G44660, AT2G38820, AT4G07820, AT2G21820, AT3G54000, AT1G50110, MKK10, AT1G09665, AT5G15948,
AT5G43830, AT5G02660, AT5G18350, AT3G51000, AT4G23910, AT4G28440, AT5G48710, UMAMIT3, AT5G18920, CBF1, AT1G64460, MAP65-2, AT4G14300, AT1G65200, SPS3F, AT3G56920, AT3G32030, SDG40, TDR1, SWN, AT1G34630, WIN2, AT4G01245, PGLCT, AT3G49270,
AT1G16650, AT4G30310, AT1G47350, AT4G13245, AT5G49440, MYB34, AT4G09500, AT1G07080, LpxA, AT1G75620, AT1G03687, AT2G46000, AT3G54460, AT4G05070, AT4G07950, FPS2, AT1G56130, AT1G72100, AT4G36600, AT4G19010, AT1G18320, PRA1.F1, AT3G07030, AT3G11450, AT2G47010,
AT1G03070, AT2G35220, AT1G19394, RLP34, AT1G55175, AT4G02900, UGT85A3, AT1G74780, DAR6, AT5G54520, EMB1687, AT3G15430, AT3G11770, AT3G42148, CXE12, AT3G12502, AT1G05440, ATGSTF13, CAX7, UBP13, MEF20, AT3G46450, MAX2, Cpn60beta3, AT1G35040,
AT3G44100, AT3G15420, AT3G14160, AT4G10955, cPT4, AT5G67460, AT2G39240, U3B, SIEL, GAE3, HDG10, AT1G66510, CIB1, AT3G55910, AT1G56710, MIR168b, AT5G08510, SRF2, AT5G55670, AT1G35035, AT3G59020, PHS1, AT1G44790, AT1G53100, AT5G41110,
AT5G40040, AT1G32410, AT5G46874, AT5G22608, SYP43, AT4G17200, AT5G17262, AT1G20490, AT1G67455, SWEET6, AT4G13050, AT1G25375, AT4G07825, AT3G03160, AT3G14340, AT4G01880, GSL1, AT3G45730, AT1G34792, CBL9, AT5G26970, MTHSC70-2, AT5G15560, EXL2, RHF2A,
AT5G52550, LEA7, AT5G61940, AT3G44713, AT1G34860, AT1G59910, AT5G24830, USP, AT3G18120, AT4G31360, AT5G41620, AT5G23380, SDN2, AT3G59490, S6K2, FD4, F3H, SUC5, AT3G27470, TBL13, AT4G20362, SAR1B, AT1G49870, AT3G05160, CBF2,
AT3G05670, P58IPK, AT3G62530, UMAMIT6, CCP1, AT2G05910, AT5G47550, AT1G55820, ALIS5, MBD11, AT2G42975, AT3G57460, AT5G04090, AT3G22100, AT4G27530, AT3G55140, LSU3, AT3G05130, AT5G52552, AT3G20690, GolS3, SDG11, XT2, AT5G27238, AIB,
AT1G59950, AT5G40860, AT2G18240, AT5G37910, AGL53, GAPCP-2, AT1G67020, PDLP4, NTMC2T5.1, AT3G59580, AT1G61780, AT3G18950, DDB2, AT2G46300, AT3G63480, AT3G02100, AT2G46535, KNAT4, AT5G25240, AT4G34540, AT4G08230, AT3G15250, AT1G75210, AT2G18780, AT2G23110,
AT1G79150, BZIP60, CHX3, AT5G51790, AT5G37480, PnsB5, AT1G51540, FUS9, ASB1, AT3G18210, SAT32, AT5G33390, AT5G53220, PGL5, AT2G06908, AT4G01883, AT4G00700, AT1G02816, AT4G07408, PAO2, CML37, AT3G05700, CNI1, AT1G67310, AT2G01920,
XERO1, AT1G04425, AT3G54440, scpl16, AT1G23710, AT2G34460, COR413-PM1, AT5G04920, AT2G35760, AT1G26771, U49.1, ALDH6B2, AT3G27210, MEE4, AT1G15180, AT5G24710, AT5G15570, AT2G37240, AT1G19980, AT1G22320, CYSA, AT1G16560, AT3G48830, AT5G21110, AT5G44310,
AT1G27000, AT1G77250, AT1G76065

Regulon: BPEp targets
Transcription factor gene: AT1G59640
Family: bHLH
Product: transcription factor BIG PETAL P (BPE)
